Lanosterol biosynthesis in Ophiophagus hannah

Class: Terpene metabolism. Proteins placed by automatic annotation (unreviewed entries).

Sub-pathway: lanosterol from farnesyl diphosphate
Step 2 of 3: squalene monooxygenase (EC 1.14.14.17). Genes: SQLE (L345_07437, V8NYX0)
  squalene + reduced [NADPH--hemoprotein reductase] + O2 = (S)-2,3-epoxysqualene + oxidized [NADPH--hemoprotein reductase] + H2O + H(+) [RHEA:25282]
